AGORA2 Clostridium beijerinckii G117: Glycolysis/gluconeogenesis
Organism: Clostridium beijerinckii G117
37 reactions and 97 genes.

reaction | equation | compartment | EC | gene rule | PMID
6-phospho-beta-glucosidase | H2O + Salicin 6-phosphate => 2-(Hydroxymethyl)phenol + D-Glucose 6-phosphate | cytosol | 3.2.1.86 | KDJ94_RS21195 [WP_012060193.1] or WP_017211978.1 or A599_RS0106680 or A599_RS0111020 or WP_017212013.1 or A599_RS0114635 or WP_017209813.1 or A599_RS0106685 or WP_017211198.1 or WP_017208973.1 or A599_RS0101665 or WP_017211068.1 or WP_017211274.1 or A599_RS0115230 or WP_017210540.1 or A599_RS0101380 or WP_017209814.1 or A599_RS0108420 or A599_RS0114095 or WP_017209409.1 or A599_RS0119455 or A599_RS0120360 or WP_017210092.1 | -
alpha-D-Glucose 6-phosphate ketol-isomerase | D-Glucose 6-phosphate <=> beta-D-glucose 6-phosphate | cytosol | 5.3.1.9 | WP_017209837.1 or A599_RS0106820 | -
beta-D-Glucose 6-phosphate ketol-isomerase | beta-D-glucose 6-phosphate <=> D-Fructose 6-phosphate | cytosol | 5.3.1.9 | WP_017209837.1 or A599_RS0106820 | -
Phosphofructokinase | ATP + D-Fructose 6-phosphate => ADP + D-Fructose 1,6-bisphosphate + H+ | cytosol | 2.7.1.11 | 1200349.3.2835_22.peg or 1200349.3.3942_22.peg | -
Fructose-Bisphosphate Aldolase | D-Fructose 1,6-bisphosphate <=> Dihydroxyacetone phosphate + Glyceraldehyde 3-phosphate | cytosol | 4.1.2.13 | 1200349.3.2060_4.peg or 1200349.3.3412_5.peg or 1200349.3.82_5.peg | -
Triose-Phosphate Isomerase | Dihydroxyacetone phosphate <=> Glyceraldehyde 3-phosphate | cytosol | 5.3.1.1 | 1200349.3.3645_45.peg | -
glyceraldehyde-3-phosphate dehydrogenase (NADP+) irreversible | Glyceraldehyde 3-phosphate + H2O + NADP+ => 3-Phospho-D-glycerate + 2 H+ + NADPH | cytosol | - | A599_RS0117055 | -
Phosphoglycerate Kinase | 3-Phospho-D-glycerate + ATP <=> 3-Phospho-D-glyceroyl phosphate + ADP | cytosol | 2.7.2.3 | 1200349.3.3646_30.peg | -
Acylphosphatase | 3-Phospho-D-glyceroyl phosphate + H2O => 3-Phospho-D-glycerate + H+ + phosphate | cytosol | 3.6.1.7 | A599_RS0115710 | -
Phosphoglycerate Mutase | D-Glycerate 2-phosphate <=> 3-Phospho-D-glycerate | cytosol | 5.4.2.1, 5.4.2.11, 5.4.2.12 | 1200349.3.4346_33.peg | -
Diphosphoglyceromutase | 3-Phospho-D-glyceroyl phosphate <=> 2,3-bisphosphonato-D-glycerate(5-) + H+ | cytosol | 5.4.2.4 | A599_RS0123670 | -
Glyceraldehyde-3-Phosphate Dehydrogenase | Glyceraldehyde 3-phosphate + NAD+ + phosphate <=> 3-Phospho-D-glyceroyl phosphate + H+ + NADH | cytosol | 1.2.1.12, 1.2.1.59 | - | -
D-Glyceraldehyde-3-phosphate:NADP+ oxidoreductase(phosphorylating) | Glyceraldehyde 3-phosphate + NADP+ + phosphate <=> 3-Phospho-D-glyceroyl phosphate + H+ + NADPH | cytosol | 1.2.1.13, 1.2.1.59 | 1200349.3.2128_12.peg | -
Fructose-Bisphosphatase | D-Fructose 1,6-bisphosphate + H2O => D-Fructose 6-phosphate + phosphate | cytosol | 3.1.3.11 | 1200349.3.1049_9.peg or 1200349.3.2239_9.peg | -
Pyrophosphate--fructose 6-phosphate 1-phosphotransferase, beta subunit (EC 2.7.1.90) | D-Fructose 6-phosphate + Diphosphate => D-Fructose 1,6-bisphosphate + H+ + phosphate | cytosol | 2.7.1.90 | 1200349.3.3660_26.peg | -
Glucose-6-Phosphate Isomerase | D-Glucose 6-phosphate <=> D-Fructose 6-phosphate | cytosol | 5.3.1.9 | 1200349.3.4697_27.peg | -
Phosphoglucomutase | D-Glucose 1-phosphate <=> D-Glucose 6-phosphate | cytosol | 5.4.2.2, 5.4.2.5, 5.4.2.8 | A599_RS0123670 or WP_017212720.1 | -
Salicin 6 phosphate glucohydrolase | H2O + Salicin 6-phosphate => 2-(Hydroxymethyl)phenol + beta-D-glucose 6-phosphate | cytosol | 3.2.1.86 | A599_RS0103940 or (A599_RS0114635 or WP_017212013.1 or WP_017211198.1 or A599_RS0106685 or WP_017209813.1 or KDJ94_RS21195 [WP_012060193.1] or WP_017211978.1 or A599_RS0111020 or A599_RS0106680 or A599_RS0114095 or WP_017209409.1 or A599_RS0108420 or WP_017209814.1 or A599_RS0101380 or WP_017210540.1 or WP_017210092.1 or A599_RS0120360 or A599_RS0119455 or WP_017211068.1 or WP_017208973.1 or A599_RS0101665 or A599_RS0115230 or WP_017211274.1) or (WP_017211274.1 or A599_RS0115230 or WP_017208973.1 or A599_RS0101665 or WP_017211068.1 or A599_RS0119455 or A599_RS0120360 or WP_017210092.1 or A599_RS0101380 or WP_017210540.1 or WP_017209814.1 or A599_RS0108420 or A599_RS0114095 or WP_017209409.1 or A599_RS0111020 or A599_RS0106680 or KDJ94_RS21195 [WP_012060193.1] or WP_017211978.1 or A599_RS0106685 or WP_017209813.1 or WP_017211198.1 or WP_017212013.1 or A599_RS0114635) | -
Arbutin 6-phosphate glucohydrolase | Arbutin 6-phosphate + H2O => D-Glucose 6-phosphate + Hydroquinone | cytosol | 3.2.1.86 | A599_RS0120360 or WP_017210092.1 or A599_RS0119455 or A599_RS0108420 or WP_017209409.1 or A599_RS0114095 or A599_RS0101380 or WP_017210540.1 or WP_017209814.1 or A599_RS0115230 or WP_017211274.1 or WP_017211068.1 or WP_017208973.1 or A599_RS0101665 or A599_RS0106685 or WP_017209813.1 or WP_017211198.1 or A599_RS0114635 or WP_017212013.1 or A599_RS0111020 or A599_RS0106680 or WP_017211978.1 or KDJ94_RS21195 [WP_012060193.1] | -
Arbutin 6-phosphate glucohydrolase | Arbutin 6-phosphate + H2O => beta-D-glucose 6-phosphate + Hydroquinone | cytosol | 3.2.1.86 | A599_RS0103940 or (WP_017209814.1 or WP_017210540.1 or A599_RS0101380 or WP_017209409.1 or A599_RS0114095 or A599_RS0108420 or A599_RS0119455 or WP_017210092.1 or A599_RS0120360 or WP_017208973.1 or A599_RS0101665 or WP_017211068.1 or WP_017211274.1 or A599_RS0115230 or WP_017212013.1 or A599_RS0114635 or WP_017211198.1 or A599_RS0106685 or WP_017209813.1 or KDJ94_RS21195 [WP_012060193.1] or WP_017211978.1 or A599_RS0106680 or A599_RS0111020) or (WP_017212013.1 or A599_RS0114635 or WP_017211198.1 or A599_RS0106685 or WP_017209813.1 or KDJ94_RS21195 [WP_012060193.1] or WP_017211978.1 or A599_RS0106680 or A599_RS0111020 or WP_017209814.1 or A599_RS0101380 or WP_017210540.1 or A599_RS0114095 or WP_017209409.1 or A599_RS0108420 or A599_RS0119455 or WP_017210092.1 or A599_RS0120360 or WP_017208973.1 or A599_RS0101665 or WP_017211068.1 or WP_017211274.1 or A599_RS0115230) | -
alcohol dehydrogenase (ethanol) | Ethanol + NAD+ <=> Acetaldehyde + H+ + NADH | cytosol | 1.1.1.1, 1.1.1.71 | (WP_017209576.1 or WP_017209041.1 or A599_RS0113245 or WP_017212550.1 or WP_017212684.1 or WP_017211191.1) or (A599_RS0113245 or WP_017212550.1 or WP_017212684.1 or WP_017211191.1 or WP_017209041.1 or WP_017209576.1) | -
Aldehyde Dehydrogenase (Acetaldehyde, NAD) | Acetaldehyde + H2O + NAD+ => Acetate + 2 H+ + NADH | cytosol | 1.2.1.3, 1.2.1.5 | WP_017211959.1 or WP_017209042.1 or WP_017210203.1 or WP_017211651.1 or WP_017209460.1 or WP_017209036.1 or A599_RS0109135 or A599_RS0104220 or WP_026015680.1 | -
Acetyl Coenzyme A Synthetase | Acetate + ATP + CoA => Acetyl-CoA + AMP + Diphosphate | cytosol | 6.2.1.1 | - | -
aldehyde dehydrogenase D glyceraldehyde NAD | D-Glyceraldehyde + H2O + NAD+ => D-glycerate + 2 H+ + NADH | cytosol | - | WP_017209042.1 or WP_017211959.1 or WP_017209036.1 or WP_017209460.1 or WP_017210203.1 or WP_017211651.1 or WP_026015680.1 or A599_RS0109135 or A599_RS0104220 | -
6-phospho-beta-glucosidase | 6-Phospho-beta-D-glucosyl-(1,4)-D-glucose + H2O => D-Glucose 6-phosphate + D-glucose | cytosol | 3.2.1.86 | (WP_017211978.1 or KDJ94_RS21195 [WP_012060193.1] or A599_RS0111020 or A599_RS0106680 or WP_017212013.1 or A599_RS0114635 or WP_017209813.1 or A599_RS0106685 or WP_017211198.1 or WP_017208973.1 or A599_RS0101665 or WP_017211068.1 or WP_017211274.1 or A599_RS0115230 or A599_RS0101380 or WP_017210540.1 or WP_017209814.1 or A599_RS0108420 or WP_017209409.1 or A599_RS0114095 or A599_RS0119455 or A599_RS0120360 or WP_017210092.1) or (A599_RS0115230 or WP_017211274.1 or WP_017211068.1 or A599_RS0101665 or WP_017208973.1 or WP_017210092.1 or A599_RS0120360 or A599_RS0119455 or WP_017209409.1 or A599_RS0114095 or A599_RS0108420 or WP_017209814.1 or WP_017210540.1 or A599_RS0101380 or A599_RS0106680 or A599_RS0111020 or WP_017211978.1 or KDJ94_RS21195 [WP_012060193.1] or WP_017211198.1 or A599_RS0106685 or WP_017209813.1 or A599_RS0114635 or WP_017212013.1) | -
aldose 1-epimerase (glucose), reversible | beta D-glucose <=> D-glucose | cytosol | 5.1.3.3 | A599_RS0109660 or A599_RS0115075 or A599_RS0114345 | -
Hexokinase (D-Glucose:ATP) | ATP + D-glucose => ADP + D-Glucose 6-phosphate + H+ | cytosol | 2.7.1.1, 2.7.1.2 | WP_017212075.1 or A599_RS0119765 or KDJ94_RS25555 [WP_012061045.1] | -
Enolase | D-Glycerate 2-phosphate <=> H2O + Phosphoenolpyruvate | cytosol | 4.2.1.11 | 1200349.3.3642_3.peg | -
Pyruvate Kinase | ADP + H+ + Phosphoenolpyruvate => ATP + Pyruvate | cytosol | 2.7.1.40 | 1200349.3.2834_36.peg or 1200349.3.4345_36.peg | -
L-Lactate Dehydrogenase | L-lactate + NAD+ <=> H+ + NADH + Pyruvate | cytosol | 1.1.1.27 | (WP_017213165.1 or A599_RS0126440 or A599_RS0101855 or WP_017209055.1 or A599_RS0123825 or WP_017212743.1) or (A599_RS0126440 or WP_017213165.1 or WP_017212743.1 or A599_RS0101855 or WP_017209055.1 or A599_RS0123825) | -
Pyruvate,phosphate dikinase. | ATP + phosphate + Pyruvate => AMP + H+ + Phosphoenolpyruvate + Diphosphate | cytosol | 2.7.9.1 | WP_017211785.1 or A599_RS0118225 or WP_017211935.1 | -
phosphoenolpyruvate synthase | ATP + H2O + Pyruvate => AMP + 2 H+ + Phosphoenolpyruvate + phosphate | cytosol | 2.7.9.2 | WP_017211932.1 or WP_017210458.1 or A599_RS0110565 or WP_017212796.1 or WP_017212794.1 | -
fructose-1-phosphate kinase | ATP + D-Fructose 1-phosphate => ADP + D-Fructose 1,6-bisphosphate + H+ | cytosol | 2.7.1.56 | ((A599_RS0109655 or WP_017210286.1) and (A599_RS0105550 or WP_017209655.1)) or (A599_RS0122960 or KDJ94_RS23145 [WP_012060575.1]) | -
fructose-1-phosphatase | D-Fructose 1-phosphate + H2O => D-Fructose + phosphate | cytosol | - | WP_017209537.1 | -
glucose-1-phosphate adenylyltransferase | ATP + D-Glucose 1-phosphate + H+ => ADP alpha-D-glucoside(2-) + Diphosphate | cytosol | 2.7.7.27 | A599_RS0108980 and (A599_RS0108975 or WP_017210176.1) | -
ATPD-glucose 6-phosphotransferase | ATP + beta D-glucose => ADP + beta-D-glucose 6-phosphate + H+ | cytosol | 2.7.1.1 | WP_017212075.1 or KDJ94_RS25555 [WP_012061045.1] or A599_RS0119765 | -
Phosphofructokinase | ATP + D-Tagatose 6-phosphate => ADP + H+ + D-Tagatose 1,6-biphosphate | cytosol | 2.7.1.11 | ((A599_RS0109655 or WP_017210286.1) and (A599_RS0105550 or WP_017209655.1)) or (pfkA [WP_012061003.1] or KDJ94_RS05410 [WP_011968341.1] or KDJ94_RS03285 [WP_011967932.1] or A599_RS0123745 or A599_RS0120610) or WP_017209899.1 or (KDJ94_RS23145 [WP_012060575.1] or A599_RS0122960) | -